L-methionine biosynthesis via salvage pathway in Duncaniella muris

Class: Amino-acid biosynthesis. Proteins placed by automatic annotation (unreviewed entries).

Other members. Genes: C5O23_02005 (A0A2V1IQV0)
